Selenocompound metabolism - Pseudomonas knackmussii
KEGG pathway pkc00450
Organism: Pseudomonas knackmussii (Prokaryotes > Bacteria > other Gammaproteobacteria > Pseudomonas)
Projected from a reference pathway through KEGG orthologs, so not all of it need apply to this organism.
Class: Metabolism > Metabolism of other amino acids

## Reactions
  Hydrogen selenide => Selenophosphoric acid. ATP + Hydrogen selenide + H2O <=> AMP + Selenophosphoric acid + Orthophosphate (R03595, EC 2.7.9.3). Catalysed by selenide, water dikinase: selD (PKB_1860).
  L-Seryl-tRNA(Sec) + Selenophosphoric acid => L-Selenocysteinyl-tRNA(Sec). L-Seryl-tRNA(Sec) + Selenophosphoric acid <=> L-Selenocysteinyl-tRNA(Sec) + Orthophosphate (R08219, EC 2.9.1.1). Catalysed by L-seryl-tRNA(Ser) seleniumtransferase: selA (PKB_5134).
  Selenate => Adenylyl selenate. ATP + Selenate <=> Diphosphate + Adenylyl selenate (R04929, EC 2.7.7.4). Catalysed by bifunctional enzyme CysN/CysC: cysNC (PKB_4552); sulfate adenylyltransferase subunit 2: cysD (PKB_4553).
  Se-Methyl-L-selenocysteine => Methaneselenol. Se-Methyl-L-selenocysteine + H2O <=> Pyruvate + Ammonia + Methaneselenol (R09366, EC 4.4.1.1). Catalysed by cystathionine gamma-lyase: metC (PKB_0419).
  L-Selenocysteine => L-Selenocystathionine. O-Phosphorylhomoserine + L-Selenocysteine <=> L-Selenocystathionine + Orthophosphate (R04944, EC 2.5.1.48). Catalysed by cystathionine gamma-synthase: PKB_2255.
  Selenohomocysteine => L-Selenomethionine. Selenohomocysteine + 5-Methyltetrahydropteroyltri-L-glutamate <=> L-Selenomethionine + Tetrahydropteroyltri-L-glutamate (R09365, EC 2.1.1.13, 2.1.1.14). Catalysed by 5-methyltetrahydrofolate--homocysteine methyltransferase: metH (PKB_3458); 5-methyltetrahydropteroyltriglutamate--homocysteine methyltransferase: metE (PKB_3454).
  L-Selenomethionine => Methaneselenol. L-Selenomethionine + H2O <=> Methaneselenol + Ammonia + 2-Oxobutanoate (R04770, EC 4.4.1.1). Catalysed by cystathionine gamma-lyase: metC.
  L-Selenomethionine => Selenomethionyl-tRNA(Met). ATP + L-Selenomethionine + tRNA(Met) <=> AMP + Diphosphate + Selenomethionyl-tRNA(Met) (R04773, EC 6.1.1.10). Catalysed by methionyl-tRNA synthetase: metG (PKB_1458).
  L-Selenocysteine => L-Selenocystathionine. O-Succinyl-L-homoserine + L-Selenocysteine <=> L-Selenocystathionine + Succinate (R04946, EC 2.5.1.48). Catalysed by cystathionine gamma-synthase: PKB_2255.
  Selenite => Hydrogen selenide. Hydrogen selenide + 3 NADP+ + 3 H2O <=> Selenite + 3 NADPH + 5 H+ (R03596, EC 1.8.1.9). Catalysed by thioredoxin reductase (NADPH): trxb1 (PKB_3375).
  Methylselenic acid => Methaneselenol. 2 NADPH + 2 H+ + Methylselenic acid <=> 2 NADP+ + 2 H2O + Methaneselenol (R09372, EC 1.8.1.9). Catalysed by thioredoxin reductase (NADPH): trxb1.
